Organism: Actinidia chinensis
Source: MapMan bin assignment (PLAZA 5.0)

Genes assigned to this bin (5):
Actinidia02980, Actinidia05834, Actinidia31721, Actinidia34345, Actinidia34704

MapMan bin: Protein modification > glycosylation > N-linked glycosylation > paucimannosidic N-glycan formation > beta-N-acetylhexosaminidase (HEXO)
Identifier: 18.1.1.7.1
Parent bin: Protein modification > glycosylation > N-linked glycosylation > paucimannosidic N-glycan formation
